S-adenosylmethioninamine biosynthesis in Psychrobacillus soli

Class: Amine and polyamine biosynthesis. Proteins placed by automatic annotation (unreviewed entries).

Sub-pathway: S-adenosylmethioninamine from S-adenosyl-L-methionine
Step 1 of 1: adenosylmethionine decarboxylase (EC 4.1.1.50). Genes: speH (FG383_19920, A0A544SIQ4), speD (FG383_12270, A0A544T8H5)
  S-adenosyl-L-methionine + H(+) = S-adenosyl 3-(methylsulfanyl)propylamine + CO2 [RHEA:15981]
